Glycolate biosynthesis in Paramagnetospirillum kuznetsovii

Class: Organic acid metabolism. Proteins placed by automatic annotation (unreviewed entries).

Sub-pathway: glycolate from 2-phosphoglycolate
Step 1 of 1: phosphoglycolate phosphatase (EC 3.1.3.18). Genes: gph (CU669_18635, A0A364NTM8), gph (CU669_00270, A0A364P2J4)
  2-phosphoglycolate + H2O = glycolate + phosphate [RHEA:14369]
